# Biosynthesis of various siderophores - Pseudoalteromonas piscicida
KEGG pathway ppis00975
Organism: Pseudoalteromonas piscicida (Prokaryotes > Bacteria > other Gammaproteobacteria > Pseudoalteromonas)
Genes are placed on KEGG's reference pathway by orthology. The organism may not use every step.
Class: Metabolism > Biosynthesis of other secondary metabolites

## Reactions
  L-Ornithine <=> D-Ornithine (R00672, EC 5.1.1.12). Catalysed by ornithine racemase: B1L02_13225.
  Links L-Aspartate 4-semialdehyde and L-2,4-Diaminobutanoate. L-Glutamate + L-Aspartate 4-semialdehyde <=> 2-Oxoglutarate + L-2,4-Diaminobutanoate (R06977, EC 2.6.1.76). Catalysed by diaminobutyrate-2-oxoglutarate transaminase: B1L02_23370.
